Carbohydrate-active enzymes of one genome, by CAZy family (locus or protein name [GenBank protein]).
Glycoside Hydrolases (GH) in 36 proteins; GlycosylTransferases (GT) in 43 proteins; Carbohydrate Esterases (CE) in 8 proteins; Carbohydrate-Binding Modules (CBM) in 24 proteins

GH1 (1): QNH26_06745 [WHX68284.1]
GH3 (2): QNH26_24000 (NagZ) [WHX66642.1]; QNH26_11660 [WHX69580.1]
GH4 (2): QNH26_15305 [WHX65074.1]; QNH26_08845 [WHX68664.1]
GH5 (1): QNH26_10570 [WHX69567.1]
GH8 (1): QNH26_23115 [WHX66503.1]
GH10 (1): QNH26_17750 [WHX65530.1]
GH13 (5): QNH26_26445 [WHX67092.1]; QNH26_06095 [WHX68169.1]; QNH26_09770 (TreC) [WHX68833.1]; QNH26_06090 [WHX68168.1]; QNH26_24770 [WHX66779.1]
GH14+CBM20 (1): QNH26_12755 [WHX69372.1]
GH15 (1): QNH26_13245 [WHX69603.1]
GH23 (2): QNH26_06350 [WHX68215.1]; QNH26_12460 [WHX69319.1]
GH25+CBM50 (1): QNH26_09315 [WHX68749.1]
GH32 (2): QNH26_14310 [WHX64895.1]; QNH26_01890 [WHX69452.1]
GH32+CBM66+CBM66+CBM38+GH32 (1): QNH26_22270 [WHX69729.1]
GH43 (1): QNH26_12190 [WHX69272.1]
GH68 (1): QNH26_14315 [WHX64896.1]
GH73 (2): QNH26_23065 [WHX66497.1]; QNH26_10590 [WHX68982.1]
GH170 (3): QNH26_11655 [WHX69177.1]; QNH26_09700 [WHX68821.1]; QNH26_15295 [WHX65072.1]
GH171 (1): QNH26_11665 [WHX69581.1]
GHnc (1): QNH26_10505 [WHX68967.1]
GT1 (3): QNH26_17790 (PssD) (fragment) [WHX65538.1]; QNH26_17785 (PssE) (fragment) [WHX65537.1]; QNH26_21860 [WHX66274.1]
GT2 (7): QNH26_13930 [WHX64828.1]; QNH26_17725 [WHX65525.1]; QNH26_21900 [WHX66282.1]; QNH26_01695 [WHX67391.1]; QNH26_13945 [WHX64830.1]; QNH26_25450 [WHX66904.1]; QNH26_04620 [WHX67905.1]
GT4 (17): QNH26_13965 [WHX64834.1]; QNH26_13935 [WHX64829.1]; QNH26_17730 [WHX65526.1]; QNH26_13125 [WHX69436.1]; QNH26_25430 [WHX66901.1]; QNH26_15940 (BshA) [WHX65194.1]; QNH26_01690 (fragment) [WHX67390.1]; QNH26_13075 [WHX69427.1]; QNH26_17780 [WHX65536.1]; QNH26_25410 [WHX66897.1]; QNH26_23035 [WHX66491.1]; QNH26_17770 [WHX65534.1]; QNH26_04165 [WHX67826.1]; QNH26_13095 (fragment) [WHX69430.1]; QNH26_23575 [WHX66586.1]; QNH26_23580 (fragment) [WHX69744.1]; QNH26_04155 [WHX67824.1]
GT5 (1): QNH26_13225 (GlgA) [WHX64700.1]
GT26 (1): QNH26_25415 [WHX66898.1]
GT27 (1): QNH26_13910 [WHX64825.1]
GT28 (2): QNH26_23250 [WHX66527.1]; QNH26_14765 [WHX64976.1]
GT51 (5): QNH26_14565 [WHX64940.1]; QNH26_15805 [WHX65168.1]; QNH26_05460 [WHX68053.1]; QNH26_19055 [WHX65770.1]; QNH26_25950 [WHX66999.1]
GT119 (4): QNH26_07120 [WHX68347.1]; QNH26_07880 (SpovE) [WHX68487.1]; QNH26_24735 [WHX66772.1]; QNH26_22760 [WHX66438.1]
GT121 (1): QNH26_17720 [WHX65524.1]
GTnc+GTnc (1): QNH26_24125 [WHX66662.1]
CE4 (6): QNH26_14680 [WHX64962.1]; QNH26_20065 [WHX65948.1]; QNH26_23335 [WHX66543.1]; QNH26_03090 (PdaA) [WHX69463.1]; QNH26_08585 [WHX68616.1]; QNH26_00920 (PdaB) [WHX67272.1]
CE9 (1): QNH26_01220 (NagA) [WHX67319.1]
CE14 (1): QNH26_15945 (Bshb1) [WHX65195.1]
CBM34+GH13 (1): QNH26_06080 [WHX68166.1]
CBM50 (9): QNH26_13580 [WHX64762.1]; QNH26_16210 [WHX65246.1]; QNH26_14630 [WHX64953.1]; QNH26_18050 (SafA) [WHX65586.1]; QNH26_20530 [WHX69708.1]; QNH26_02845 [WHX67597.1]; QNH26_18230 [WHX65619.1]; QNH26_26515 [WHX67105.1]; QNH26_09815 [WHX68840.1]
CBM50+CBM50 (3): QNH26_14220 [WHX64879.1]; QNH26_09350 [WHX68755.1]; QNH26_19560 [WHX65861.1]
CBM50+CBM50+CBM50 (1): QNH26_25470 [WHX66908.1]
CBM50+CBM50+CBM50+CBM50 (1): QNH26_04715 [WHX67922.1]
CBM50+CBM50+CBM50+GH18 (1): QNH26_22895 [WHX66464.1]
CBM50+CBM50+GH18 (3): QNH26_14000 [WHX64841.1]; QNH26_24255 [WHX66688.1]; QNH26_21745 [WHX66254.1]
CBMnc+GH13 (1): QNH26_13240 (GlgB) [WHX64703.1]

Together, these records describe Peribacillus frigoritolerans CF29.